Vancomycin resistance - Streptomyces chromofuscus
KEGG pathway schf01502
Organism: Streptomyces chromofuscus (Prokaryotes > Bacteria > Actinomycetota > Streptomyces)
Genes are placed on KEGG's reference pathway by orthology. The organism may not use every step.
Only part of this genome's gene assignments is listed here.
Class: Human Diseases > Drug resistance: antimicrobial

Genes:
* IPT68_09780: phospho-N-acetylmuramoyl-pentapeptide-transferase [K01000; EC 2.7.8.13]
* alr (IPT68_21680): alanine racemase [K01775; EC 5.1.1.1]
* IPT68_26435: D-alanine--D-alanine ligase [K01921; EC 6.3.2.4]
* IPT68_09785: UDP-N-acetylmuramoyl-tripeptide--D-alanyl-D-alanine ligase [K01929; EC 6.3.2.10]
* murG (IPT68_09765): undecaprenyldiphospho-muramoylpentapeptide beta-N-acetylglucosaminyltransferase [K02563; EC 2.4.1.227]
* IPT68_10655: endonuclease/exonuclease/phosphatase family protein [K18353]
